Benzoate degradation - Staphylococcus arlettae
KEGG pathway sarl00362
Organism: Staphylococcus arlettae (Prokaryotes > Bacteria > Bacilli > Staphylococcus)
The steps and any description are KEGG's general ones. This genome's genes are matched to them by orthology.
Class: Metabolism > Xenobiotics biodegradation and metabolism

[Reactions]
* Catechol => 2-Hydroxymuconate semialdehyde. Catechol + Oxygen <=> 2-Hydroxymuconate semialdehyde (R00816, EC 1.13.11.2). Catalysed by catechol 2,3-dioxygenase: SAP2_04900, SAP2_16520.
* 2-Hydroxy-2,4-pentadienoate => 4-Hydroxy-2-oxopentanoate. 2-Hydroxy-2,4-pentadienoate + H2O <=> 4-Hydroxy-2-oxopentanoate (R02601, EC 4.2.1.80). Catalysed by 2-keto-4-pentenoate hydratase: SAP2_24020.
* 2-Hydroxymuconate <=> gamma-Oxalocrotonate (R03966, EC 5.3.2.6). Catalysed by 4-oxalocrotonate tautomerase: SAP2_14680.
* 3-Oxoadipyl-CoA => Succinyl-CoA + Acetyl-CoA. Succinyl-CoA + Acetyl-CoA <=> CoA + 3-Oxoadipyl-CoA (R00829, EC 2.3.1.16). Catalysed by acetyl-CoA acyltransferase: SAP2_02750.
* 3-Hydroxypimeloyl-CoA => 3-Oxopimeloyl-CoA. 3-Hydroxypimeloyl-CoA + NAD+ <=> 3-Oxopimeloyl-CoA + NADH + H+ (R05305, EC 1.1.1.35). Catalysed by 3-hydroxyacyl-CoA dehydrogenase: SAP2_02760.
* 3-Oxopimeloyl-CoA => Glutaryl-CoA. 3-Oxopimeloyl-CoA + CoA <=> Glutaryl-CoA + Acetyl-CoA (R05586, EC 2.3.1.16). Catalysed by acetyl-CoA acyltransferase: SAP2_02750.
* Glutaryl-CoA => Crotonoyl-CoA. Glutaryl-CoA + Electron-transferring flavoprotein <=> Crotonoyl-CoA + Reduced electron-transferring flavoprotein + CO2 (R02488, EC 1.3.8.6). Catalysed by glutaryl-CoA dehydrogenase: SAP2_02770.
* Acetoacetyl-CoA => Acetyl-CoA. 2 Acetyl-CoA <=> CoA + Acetoacetyl-CoA (R00238, EC 2.3.1.16, 2.3.1.9). Catalysed by acetyl-CoA C-acetyltransferase: SAP2_04470, vraB (SAP2_21920); acetyl-CoA acyltransferase: SAP2_02750.
* 3-Sulfocatechol => 2-Hydroxymuconate. 3-Sulfocatechol + Oxygen + H2O <=> 2-Hydroxymuconate + Sulfite (R07795, EC 1.13.11.2). Catalysed by catechol 2,3-dioxygenase: SAP2_04900, SAP2_16520.
